Arginine and proline metabolism - Paracoccus aerodenitrificans
KEGG pathway paez00330
Organism: Paracoccus aerodenitrificans (Prokaryotes > Bacteria > Alphaproteobacteria > Paracoccus)
Genes are placed on KEGG's reference pathway by orthology. The organism may not use every step.
Class: Metabolism > Amino acid metabolism

Proline biosynthesis, glutamate => proline (module M00015, complete in this genome)
1) L-Glutamate => L-Glutamyl 5-phosphate. ATP + L-Glutamate <=> ADP + L-Glutamyl 5-phosphate (R00239, EC 2.7.2.11). Catalysed by glutamate 5-kinase: proB (PAE61_06980).
2) L-Glutamyl 5-phosphate => L-Glutamate 5-semialdehyde. L-Glutamate 5-semialdehyde + Orthophosphate + NADP+ <=> L-Glutamyl 5-phosphate + NADPH + H+ (R03313, EC 1.2.1.41). Catalysed by glutamate-5-semialdehyde dehydrogenase: PAE61_08090.
3) L-Glutamate 5-semialdehyde <=> (S)-1-Pyrroline-5-carboxylate. L-Glutamate 5-semialdehyde <=> (S)-1-Pyrroline-5-carboxylate + H2O (R03314). Non-enzymatic.
4) (S)-1-Pyrroline-5-carboxylate <=> L-Proline. L-Proline + NADP+ <=> (S)-1-Pyrroline-5-carboxylate + NADPH + H+ (R01251, EC 1.5.1.2). Catalysed by pyrroline-5-carboxylate reductase: PAE61_08610, proC (PAE61_13770).

Polyamine biosynthesis, arginine => ornithine => putrescine (module M00134, complete in this genome)
1) L-Arginine => L-Ornithine. L-Arginine + H2O <=> L-Ornithine + Urea (R00551, EC 3.5.3.1). Catalysed by arginase: rocF (PAE61_13265).
2) L-Ornithine => Putrescine. L-Ornithine <=> Putrescine + CO2 (R00670, EC 4.1.1.17). Catalysed by ornithine decarboxylase: PAE61_17375.

Proline degradation, proline => glutamate (module M00970, complete in this genome)
1) L-Proline => (S)-1-Pyrroline-5-carboxylate. L-Proline + Quinone <=> (S)-1-Pyrroline-5-carboxylate + Hydroquinone (R01253, EC 1.5.5.2). Catalysed by RHH-type transcriptional regulator, proline utilization regulon repressor / proline dehydrogenase / delta 1-pyrroline-5-carboxylate dehydrogenase: putA (PAE61_16370).
2) (S)-1-Pyrroline-5-carboxylate <=> L-Glutamate 5-semialdehyde. L-Glutamate 5-semialdehyde <=> (S)-1-Pyrroline-5-carboxylate + H2O (R03314). Non-enzymatic.
3) L-Glutamate 5-semialdehyde => L-Glutamate. L-Glutamate 5-semialdehyde + NADP+ + H2O <=> L-Glutamate + NADPH + H+ (R13148, EC 1.2.1.88). Catalysed by RHH-type transcriptional regulator, proline utilization regulon repressor / proline dehydrogenase / delta 1-pyrroline-5-carboxylate dehydrogenase: putA.

GABA biosynthesis, prokaryotes, putrescine => GABA (module M00136, partly present)
1) Putrescine => gamma-L-Glutamylputrescine. Reaction R07414. No gene is listed for this step.
2) gamma-L-Glutamylputrescine => gamma-Glutamyl-gamma-aminobutyraldehyde. gamma-L-Glutamylputrescine + H2O + Oxygen <=> gamma-Glutamyl-gamma-aminobutyraldehyde + Ammonia + Hydrogen peroxide (R07415, EC 1.4.3.-). Catalysed by gamma-glutamylputrescine oxidase: PAE61_03470.
3) gamma-Glutamyl-gamma-aminobutyraldehyde => 4-(L-gamma-Glutamylamino)butanoate. gamma-Glutamyl-gamma-aminobutyraldehyde + NAD+ + H2O <=> 4-(L-gamma-Glutamylamino)butanoate + NADH + H+ (R07417, EC 1.2.1.99). Catalysed by 4-(gamma-glutamylamino)butanal dehydrogenase: PAE61_14605. Alternatively: gamma-Glutamyl-gamma-aminobutyraldehyde + NADP+ + H2O <=> 4-(L-gamma-Glutamylamino)butanoate + NADPH + H+ (R07418, EC 1.2.1.99). Catalysed by 4-(gamma-glutamylamino)butanal dehydrogenase: PAE61_14605.
4) 4-(L-gamma-Glutamylamino)butanoate => 4-Aminobutanoate. Reaction R07419. No gene is listed for this step.

Further reactions
- Agmatine => Putrescine. Agmatine + H2O <=> Putrescine + Urea (R01157, EC 3.5.3.11). Catalysed by agmatinase: speB (PAE61_01500).
- N4-Acetylaminobutanal => 4-Acetamidobutanoate. N4-Acetylaminobutanal + NAD+ + H2O <=> 4-Acetamidobutanoate + NADH + H+ (R05050, EC 1.2.1.3). Catalysed by aldehyde dehydrogenase (NAD+): PAE61_01815, PAE61_07615, PAE61_10275.
- (S)-1-Pyrroline-5-carboxylate <=> L-Proline. L-Proline + NAD+ <=> (S)-1-Pyrroline-5-carboxylate + NADH + H+ (R01248, EC 1.5.1.2). Catalysed by pyrroline-5-carboxylate reductase: PAE61_08610, proC.
- 4-Aminobutyraldehyde => 4-Aminobutanoate. 4-Aminobutyraldehyde + NADP+ + H2O <=> 4-Aminobutanoate + NADPH + H+ (R01986, EC 1.2.1.3). Catalysed by aldehyde dehydrogenase (NAD+): PAE61_01815, PAE61_07615, PAE61_10275.
- 4-Aminobutyraldehyde => 4-Aminobutanoate. 4-Aminobutyraldehyde + NAD+ + H2O <=> 4-Aminobutanoate + NADH + H+ (R02549, EC 1.2.1.3). Catalysed by aldehyde dehydrogenase (NAD+): PAE61_01815, PAE61_07615, PAE61_10275.
- Carboxyspermidine => Spermidine. Carboxyspermidine <=> Spermidine + CO2 (R09081, EC 4.1.1.96). Catalysed by carboxynorspermidine decarboxylase: nspC (PAE61_11610).
- L-Glutamate 5-semialdehyde => L-Glutamate. L-Glutamate 5-semialdehyde + NAD+ + H2O <=> L-Glutamate + NADH + H+ (R00245, EC 1.2.1.88). Catalysed by RHH-type transcriptional regulator, proline utilization regulon repressor / proline dehydrogenase / delta 1-pyrroline-5-carboxylate dehydrogenase: putA.
- (S)-1-Pyrroline-5-carboxylate => L-Glutamate. (S)-1-Pyrroline-5-carboxylate + NAD+ + 2 H2O <=> L-Glutamate + NADH + H+ (R00707, EC 1.2.1.88). Catalysed by RHH-type transcriptional regulator, proline utilization regulon repressor / proline dehydrogenase / delta 1-pyrroline-5-carboxylate dehydrogenase: putA.
- L-1-Pyrroline-3-hydroxy-5-carboxylate => Hydroxyproline. Hydroxyproline + NAD+ <=> L-1-Pyrroline-3-hydroxy-5-carboxylate + NADH + H+ (R03291, EC 1.5.1.2). Catalysed by pyrroline-5-carboxylate reductase: PAE61_08610, proC.
- L-1-Pyrroline-3-hydroxy-5-carboxylate => Hydroxyproline. Hydroxyproline + NADP+ <=> L-1-Pyrroline-3-hydroxy-5-carboxylate + NADPH + H+ (R03293, EC 1.5.1.2). Catalysed by pyrroline-5-carboxylate reductase: PAE61_08610, proC.
- L-4-Hydroxyglutamate semialdehyde => L-erythro-4-Hydroxyglutamate. L-erythro-4-Hydroxyglutamate + NADH + H+ <=> L-4-Hydroxyglutamate semialdehyde + NAD+ + H2O (R05051, EC 1.2.1.88). Catalysed by RHH-type transcriptional regulator, proline utilization regulon repressor / proline dehydrogenase / delta 1-pyrroline-5-carboxylate dehydrogenase: putA.
- L-erythro-4-Hydroxyglutamate => (4R)-4-Hydroxy-2-oxoglutarate. L-erythro-4-Hydroxyglutamate + 2-Oxoglutarate <=> (4R)-4-Hydroxy-2-oxoglutarate + L-Glutamate (R05052, EC 2.6.1.1). Catalysed by aspartate aminotransferase: PAE61_06110.
- L-erythro-4-Hydroxyglutamate => (4R)-4-Hydroxy-2-oxoglutarate. D-Aspartate + (4R)-4-Hydroxy-2-oxoglutarate <=> Oxaloacetate + L-erythro-4-Hydroxyglutamate (R05053, EC 2.6.1.21). Catalysed by D-alanine transaminase: PAE61_03760.
- L-1-Pyrroline-3-hydroxy-5-carboxylate => L-erythro-4-Hydroxyglutamate. L-1-Pyrroline-3-hydroxy-5-carboxylate + NAD+ + 2 H2O <=> L-erythro-4-Hydroxyglutamate + NADH + H+ (R04444, EC 1.2.1.88). Catalysed by RHH-type transcriptional regulator, proline utilization regulon repressor / proline dehydrogenase / delta 1-pyrroline-5-carboxylate dehydrogenase: putA.
- L-1-Pyrroline-3-hydroxy-5-carboxylate => L-erythro-4-Hydroxyglutamate. L-1-Pyrroline-3-hydroxy-5-carboxylate + NADP+ + 2 H2O <=> L-erythro-4-Hydroxyglutamate + NADPH + H+ (R04445, EC 1.2.1.88). Catalysed by RHH-type transcriptional regulator, proline utilization regulon repressor / proline dehydrogenase / delta 1-pyrroline-5-carboxylate dehydrogenase: putA.
- Peptide => L-Proline. Peptide + H2O <=> L-Proline + Peptide (R00135, EC 3.4.11.5). Catalysed by proline iminopeptidase: pip (PAE61_15640).
- Carboxynorspermidine => Norspermidine. Carboxynorspermidine <=> Norspermidine + CO2 (R09082, EC 4.1.1.96). Catalysed by carboxynorspermidine decarboxylase: nspC.
- cis-3-Hydroxy-L-proline => 1-Pyrroline-2-carboxylate. cis-3-Hydroxy-L-proline <=> 1-Pyrroline-2-carboxylate + H2O (R11625, EC 4.2.1.171). Catalysed by cis-L-3-hydroxyproline dehydratase: PAE61_15555.

Modules complete in this genome
- Polyamine biosynthesis, arginine => ornithine => putrescine (M00134)
- Proline biosynthesis, glutamate => proline (M00015)
- Proline degradation, proline => glutamate (M00970)
